L-proline degradation into L-glutamate in Paenibacillus beijingensis

Class: Amino-acid degradation. Proteins placed by automatic annotation (unreviewed entries).

Sub-pathway: L-glutamate from L-proline
Step 1 of 2: proline dehydrogenase (EC 1.5.5.2). Genes: VN24_22165 (A0A0D5NND1), VN24_22420 (A0A0D5NND2), VN24_20540 (A0A0D5NSA9)
  L-proline + a quinone = (S)-1-pyrroline-5-carboxylate + a quinol + H(+) [RHEA:23784]
